superpathway of L-homoserine and L-methionine biosynthesis

Organism: Lactococcus lactis 1064-C11
Source: Lactococcus_lactis_1064_C11_PGDB PathoLogic 1.0 (computationally predicted pathway/genome database)

Identifier: METSYN-PWY
Pathway class: L-methionine De Novo Biosynthesis
Sub-pathways: L-homoserine biosynthesis; L-methionine biosynthesis I
Evidence: computational

Reaction steps:
[L-homoserine biosynthesis]
1. L-aspartate + ATP => L-aspartyl-4-phosphate + ADP (EC 2.7.2.4; ASPARTATEKIN-RXN)
   enzyme: Aspartokinase 3, encoded by yclM (PPHIGDPK_02060)
2. L-aspartyl-4-phosphate + NADPH + H+ <=> L-aspartate 4-semialdehyde + phosphate + NADP+ (EC 1.2.1.11; ASPARTATE-SEMIALDEHYDE-DEHYDROGENASE-RXN)
   enzyme: Aspartate-semialdehyde dehydrogenase, encoded by asd (PPHIGDPK_00481)
3. L-aspartate 4-semialdehyde + NAD(P)H + H+ => L-homoserine + NAD(P)+ (EC 1.1.1.3; HOMOSERDEHYDROG-RXN)
   enzyme: Homoserine dehydrogenase, encoded by hom (PPHIGDPK_00164)
[L-methionine biosynthesis I]
4. L-homoserine + succinyl-CoA => O-succinyl-L-homoserine + coenzyme A (EC 2.3.1.46; HOMSUCTRAN-RXN)
   enzyme: Homoserine O-succinyltransferase, encoded by metA (PPHIGDPK_01579)
5. O-succinyl-L-homoserine + L-cysteine <=> L-cystathionine + succinate + H+ (EC 2.5.1.48; O-SUCCHOMOSERLYASE-RXN)
   enzyme: Cystathionine gamma-synthase/O-acetylhomoserine (thiol)-lyase, encoded by metI (PPHIGDPK_01578)
6. L-cystathionine + H2O => L-homocysteine + pyruvate + ammonium (EC 4.4.1.13; CYSTATHIONINE-BETA-LYASE-RXN)
   enzyme: Cystathionine beta-lyase PatB, encoded by patB (PPHIGDPK_01577)
   enzyme: Cystathionine beta-lyase, encoded by metC (PPHIGDPK_02019)
7. L-homocysteine + a 5-methyltetrahydrofolate => L-methionine + a tetrahydrofolate (EC 2.1.1.13; HOMOCYSMETB12-RXN)
   no enzyme is linked to this step in the database
8. 5-methyltetrahydropteroyl tri-L-glutamate + L-homocysteine => tetrahydropteroyl tri-L-glutamate + L-methionine (EC 2.1.1.14; HOMOCYSMET-RXN)
   enzyme: 5-methyltetrahydropteroyltriglutamate-- homocysteine methyltransferase, encoded by metE_1 (PPHIGDPK_01346), metE_2 (PPHIGDPK_02079)
   follows step 6

Genes (9): yclM, asd, hom, metA, metI, patB, metC, metE_1, metE_2
